Organism: Arachis duranensis
Source: PlantRegMap
Method: promoter scan with the factor's binding motif, no further support

Genes with the motif in their promoter (855):
Aradu.01IYU, Aradu.02CFW, Aradu.02NZN, Aradu.033W0, Aradu.039A1, Aradu.05LIY, Aradu.07A12, Aradu.08TAH, Aradu.08UAJ, Aradu.097K8, Aradu.0CM3Q, Aradu.0EG1Y, Aradu.0G9H8, Aradu.0LB5P, Aradu.0MF46, Aradu.0S5ZU, Aradu.0S6LE, Aradu.0TU0Y, Aradu.0U6ES, Aradu.0V53F, Aradu.0W3IT, Aradu.104Z2, Aradu.10JS7, Aradu.134RU, Aradu.14DW0,
Aradu.14R1N, Aradu.15BWA, Aradu.17JBY, Aradu.17W6W, Aradu.17ZWJ, Aradu.1C345, Aradu.1DI02, Aradu.1DM8H, Aradu.1ED5Z, Aradu.1ET1N, Aradu.1G05H, Aradu.1G0GY, Aradu.1IB0M, Aradu.1J279, Aradu.1L75J, Aradu.1LK9I, Aradu.1R3I6, Aradu.1RW4Q, Aradu.1TK55, Aradu.1TL24, Aradu.1UJ85, Aradu.1X3CT, Aradu.1X84T, Aradu.1Y3FC, Aradu.1YP1S,
Aradu.21F3C, Aradu.21Y0T, Aradu.220N3, Aradu.23179, Aradu.24A4H, Aradu.254QE, Aradu.2B55X, Aradu.2BK8J, Aradu.2D3DY, Aradu.2J2B2, Aradu.2LG7E, Aradu.2LS1H, Aradu.2M8T2, Aradu.2NW4N, Aradu.2QX0T, Aradu.2S5VQ, Aradu.2V0TP, Aradu.2X4SQ, Aradu.2Y12I, Aradu.2Y5KL, Aradu.2Z3D9, Aradu.2ZP0Z, Aradu.301P6, Aradu.30JS6, Aradu.311TY,
Aradu.315HW, Aradu.31PM4, Aradu.33MT0, Aradu.33XI8, Aradu.347A2, Aradu.366M2, Aradu.36PJP, Aradu.39J25, Aradu.3A52X, Aradu.3C61H, Aradu.3DJ3B, Aradu.3GC8H, Aradu.3H35A, Aradu.3H35T, Aradu.3LU35, Aradu.3M2V6, Aradu.3NA2L, Aradu.3TT1Y, Aradu.3V6M3, Aradu.3V9TC, Aradu.3ZJ68, Aradu.404XL, Aradu.40VD3, Aradu.43ER3, Aradu.43GMM,
Aradu.46LB0, Aradu.4A356, Aradu.4A3GU, Aradu.4AQ1Z, Aradu.4B6K6, Aradu.4BX49, Aradu.4E6H2, Aradu.4ET7S, Aradu.4HW4H, Aradu.4KD1L, Aradu.4LY04, Aradu.4M7RM, Aradu.4QM78, Aradu.4S1TT, Aradu.4T6AL, Aradu.4VH05, Aradu.4W183, Aradu.4W7RN, Aradu.4W8L7, Aradu.50RNX, Aradu.52SQW, Aradu.52X7T, Aradu.53LCI, Aradu.54930, Aradu.54FFT,
Aradu.56PCA, Aradu.5849B, Aradu.58WGM, Aradu.5B5MS, Aradu.5BC4Z, Aradu.5C0FV, Aradu.5E9C0, Aradu.5F6JJ, Aradu.5H3U4, Aradu.5K9IP, Aradu.5MS58, Aradu.5N3RR, Aradu.5Q23Z, Aradu.5R3LB, Aradu.5S7A7, Aradu.5T969, Aradu.60DJV, Aradu.61Y68, Aradu.63RP0, Aradu.65PX4, Aradu.66038, Aradu.68R5T, Aradu.6C6CA, Aradu.6EK74, Aradu.6L2YS,
Aradu.6S1F7, Aradu.6T93Q, Aradu.6U61V, Aradu.6W7E4, Aradu.6WC85, Aradu.6X6HU, Aradu.7065G, Aradu.70U4X, Aradu.71KHZ, Aradu.71U9H, Aradu.72XAG, Aradu.7433T, Aradu.74HRM, Aradu.75IX3, Aradu.75PUH, Aradu.76EJ2, Aradu.780AB, Aradu.790V9, Aradu.7A2RF, Aradu.7B3CD, Aradu.7B67F, Aradu.7H1SC, Aradu.7H4PH, Aradu.7I46P, Aradu.7JR4N,
Aradu.7N63C, Aradu.7P8BC, Aradu.7Q0XD, Aradu.7Q6Y6, Aradu.7QC7G, Aradu.7SJ8W, Aradu.7T3KQ, Aradu.7WI6W, Aradu.7Y1UP, Aradu.81T9C, Aradu.82LRT, Aradu.82Y0S, Aradu.83WZN, Aradu.84U8V, Aradu.86EG6, Aradu.87ANX, Aradu.87GA3, Aradu.87VSM, Aradu.88298, Aradu.8922Y, Aradu.8984E, Aradu.8J77Z, Aradu.8LV0D, Aradu.8MB2Y, Aradu.8N47M,
Aradu.8NU6I, Aradu.8XH8T, Aradu.8Y3LK, Aradu.8ZR8X, Aradu.90KXK, Aradu.90NM3, Aradu.916CV, Aradu.94A7W, Aradu.94T7Q, Aradu.97WXZ, Aradu.98LW2, Aradu.98QDW, Aradu.99AQ5, Aradu.9A2T0, Aradu.9A372, Aradu.9A7L4, Aradu.9EZ2R, Aradu.9F1L9, Aradu.9H7UC, Aradu.9KW9X, Aradu.9M8EF, Aradu.9S2ZL, Aradu.9Z0RX, Aradu.A058G, Aradu.A16BS,
Aradu.A28JW, Aradu.A2F1I, Aradu.A2GGT, Aradu.A3BC8, Aradu.A3F42, Aradu.A42TE, Aradu.A4RJF, Aradu.A5RQ1, Aradu.A6YGJ, Aradu.A6Z9S, Aradu.A7BCC, Aradu.A7GM3, Aradu.A8XBL, Aradu.A92BZ, Aradu.A9JYJ, Aradu.A9N5F, Aradu.AG70H, Aradu.AH9TD, Aradu.AIF82, Aradu.AIW9R, Aradu.AMI7N, Aradu.AP3A5, Aradu.ATW77, Aradu.AZ96U, Aradu.B039Q,
Aradu.B0DQA, Aradu.B1RW3, Aradu.B37KY, Aradu.B4EL8, Aradu.B5TNQ, Aradu.B6UN0, Aradu.B6W9G, Aradu.B80WC, Aradu.BE884, Aradu.BES66, Aradu.BFS6F, Aradu.BI22D, Aradu.BJC34, Aradu.BK8YY, Aradu.BL1S9, Aradu.BM69P, Aradu.BN4MX, Aradu.BNV1W, Aradu.BP50D, Aradu.BP7VP, Aradu.BPW03, Aradu.BQ1HC, Aradu.BS1BG, Aradu.BT0KU, Aradu.BTP7B,
Aradu.BV7FJ, Aradu.BZ27F, Aradu.C2F9N, Aradu.C2RTB, Aradu.C3FIF, Aradu.C3N87, Aradu.C5RF6, Aradu.C6D4N, Aradu.C7X3Q, Aradu.C7X7Y, Aradu.C9H0X, Aradu.C9WV0, Aradu.CA14N, Aradu.CA1EG, Aradu.CB42K, Aradu.CHY0L, Aradu.CI3JS, Aradu.CI8GN, Aradu.CJ964, Aradu.CLL9W, Aradu.CM8HC, Aradu.CXF8V, Aradu.D04NJ, Aradu.D0NAW, Aradu.D2EQL,
Aradu.D2VEF, Aradu.D3UE4, Aradu.D400V, Aradu.D5AUT, Aradu.D5FQ5, Aradu.D6ANH, Aradu.D85KR, Aradu.D8CWI, Aradu.D8TXM, Aradu.D8WXX, Aradu.D9BGT, Aradu.D9ISK, Aradu.DAK4F, Aradu.DB2L3, Aradu.DEI3I, Aradu.DFE9K, Aradu.DK67P, Aradu.DM0CN, Aradu.DMI6F, Aradu.DS8WF, Aradu.DT22E, Aradu.DUE28, Aradu.DUR94, Aradu.DW1LC, Aradu.DZR3W,
Aradu.E01TZ, Aradu.E0BPX, Aradu.E15MH, Aradu.E1M5Z, Aradu.E2YZD, Aradu.E33FJ, Aradu.E3BM6, Aradu.E3WWA, Aradu.E5B2R, Aradu.E6J8T, Aradu.E6XL1, Aradu.E6YUV, Aradu.E7055, Aradu.E9XPD, Aradu.EC244, Aradu.EDD1N, Aradu.EF798, Aradu.EH11Z, Aradu.EHA06, Aradu.EK988, Aradu.ER2FJ, Aradu.ER89R, Aradu.ES4UF, Aradu.ESL6S, Aradu.ETS05,
Aradu.EYP74, Aradu.F0J8L, Aradu.F0X60, Aradu.F1B2T, Aradu.F1FNP, Aradu.F2QXB, Aradu.F2ZMT, Aradu.F42CB, Aradu.F48GW, Aradu.F5JYA, Aradu.F5TUU, Aradu.F7DPM, Aradu.F9GKE, Aradu.FFA13, Aradu.FI298, Aradu.FMR9S, Aradu.FRW8A, Aradu.FSI5B, Aradu.FT7IR, Aradu.FV83T, Aradu.FVA73, Aradu.FW8RU, Aradu.FWM9C, Aradu.FZ3I8, Aradu.G1J98,
Aradu.G41Q4, Aradu.G54CE, Aradu.G713T, Aradu.G7TZ6, Aradu.G80S0, Aradu.G9DQQ, Aradu.G9WGP, Aradu.GA95S, Aradu.GDA41, Aradu.GI917, Aradu.GK38A, Aradu.GL7L0, Aradu.GM66A, Aradu.GQD5X, Aradu.GX4Q5, Aradu.GXJ7L, Aradu.H2RVW, Aradu.H2TW1, Aradu.H31A8, Aradu.H3QTB, Aradu.H5DGA, Aradu.H88U3, Aradu.H9IK5, Aradu.H9ZSN, Aradu.HBS6Q,
Aradu.HF9XD, Aradu.HGG1M, Aradu.HGM1X, Aradu.HJ6LT, Aradu.HJI9Q, Aradu.HL03T, Aradu.HL0PS, Aradu.HMU6L, Aradu.HP39D, Aradu.HQ2TP, Aradu.HQX9E, Aradu.HT0U1, Aradu.HTL4X, Aradu.HTR0R, Aradu.HVG4L, Aradu.HVW3A, Aradu.HW3QJ, Aradu.HWT05, Aradu.HX36X, Aradu.HY1A1, Aradu.I08Z6, Aradu.I1533, Aradu.I1I0G, Aradu.I1SW1, Aradu.I2MSY,
Aradu.I330N, Aradu.I3NDS, Aradu.I4YJI, Aradu.I5R55, Aradu.I6K6Y, Aradu.I722Z, Aradu.I8R5I, Aradu.I9IK1, Aradu.I9K2A, Aradu.I9SZF, Aradu.IA52W, Aradu.IBY74, Aradu.II5I9, Aradu.II7B4, Aradu.IIB0P, Aradu.ILV6M, Aradu.IM5C6, Aradu.IME0P, Aradu.IMH3N, Aradu.IMM4F, Aradu.IRD09, Aradu.IX66Z, Aradu.IXF4G, Aradu.IZ0CE, Aradu.J08SD,
Aradu.J1G4Q, Aradu.J1P2T, Aradu.J21EA, Aradu.J2BV7, Aradu.J36YA, Aradu.J3FIC, Aradu.J3TE5, Aradu.J49L2, Aradu.J4K92, Aradu.J5980, Aradu.J5LJF, Aradu.J6HTG, Aradu.J7QMY, Aradu.J7Y5Y, Aradu.J86YI, Aradu.J8XFK, Aradu.JFH16, Aradu.JG0ME, Aradu.JHY01, Aradu.JI08P, Aradu.JK9P5, Aradu.JMX17, Aradu.JQG3M, Aradu.JRH9X, Aradu.JTA11,
Aradu.JU0M9, Aradu.JV5EQ, Aradu.JV73Y, Aradu.K11AV, Aradu.K17EL, Aradu.K1J7U, Aradu.K2Q8R, Aradu.K4NTV, Aradu.K5CZR, Aradu.K5DCT, Aradu.K63NX, Aradu.K6EFY, Aradu.K8LBG, Aradu.K8NNH, Aradu.K9E4I, Aradu.K9UV7, Aradu.KD75T, Aradu.KHH68, Aradu.KJ4N7, Aradu.KJ7MW, Aradu.KL6Y0, Aradu.KL8FZ, Aradu.KM2RW, Aradu.KM6IR, Aradu.KM7BW,
Aradu.KPJ13, Aradu.KQ7RG, Aradu.KQC8C, Aradu.KT0CJ, Aradu.KW0UC, Aradu.KY6ZZ, Aradu.KY78Q, Aradu.KYQ8M, Aradu.KZ4HC, Aradu.KZ6FY, Aradu.L0GI8, Aradu.L0ZIY, Aradu.L1FL0, Aradu.L2AF6, Aradu.L2BBZ, Aradu.L3QY1, Aradu.L4Z5B, Aradu.L5GD0, Aradu.L5P09, Aradu.L61KF, Aradu.L6Y86, Aradu.L839P, Aradu.L8CA4, Aradu.L9R8I, Aradu.LAC79,
Aradu.LBT1F, Aradu.LBU25, Aradu.LCC7T, Aradu.LEC7E, Aradu.LH7N1, Aradu.LKT5N, Aradu.LN5U5, Aradu.LP6X3, Aradu.LP9E6, Aradu.LSE2Y, Aradu.LT3E8, Aradu.LUG5M, Aradu.LX7AK, Aradu.M1252, Aradu.M1GLN, Aradu.M1GZN, Aradu.M1RQT, Aradu.M1U5G, Aradu.M40UP, Aradu.M4JP1, Aradu.M4LL6, Aradu.M4U01, Aradu.M5WCG, Aradu.M6A6Z, Aradu.M76LW,
Aradu.M8Q81, Aradu.MA8JD, Aradu.MBT6D, Aradu.MF82K, Aradu.MF9V2, Aradu.MGI6J, Aradu.MH3IV, Aradu.MH9NW, Aradu.MJW1C, Aradu.MK13L, Aradu.ML5CY, Aradu.MMU59, Aradu.MTE62, Aradu.MV9YZ, Aradu.MVT4J, Aradu.MW1NF, Aradu.MY7N8, Aradu.N0D0F, Aradu.N105S, Aradu.N3V6K, Aradu.N48BB, Aradu.N89H5, Aradu.N9ACK, Aradu.N9HER, Aradu.N9YSB,
Aradu.NA077, Aradu.NBY0S, Aradu.NC0MB, Aradu.NHH15, Aradu.NI3KM, Aradu.NK8UQ, Aradu.NKK1T, Aradu.NMZ3U, Aradu.NP2GT, Aradu.NSW78, Aradu.NU2AP, Aradu.NXB8U, Aradu.NZ33U, Aradu.P1A1F, Aradu.P28BU, Aradu.P2LIW, Aradu.P47M2, Aradu.P4PR7, Aradu.P7NWD, Aradu.P7TZB, Aradu.P81TA, Aradu.PI9QC, Aradu.PK4JR, Aradu.PKZ0C, Aradu.PLR7V,
Aradu.PQ485, Aradu.PQ5FN, Aradu.PQP29, Aradu.PSJ98, Aradu.PWV09, Aradu.PZ2PD, Aradu.Q00GR, Aradu.Q228D, Aradu.Q2W1L, Aradu.Q2WGT, Aradu.Q330Y, Aradu.Q3CVS, Aradu.Q4C71, Aradu.Q50YX, Aradu.Q5AP0, Aradu.Q5BFV, Aradu.Q60U2, Aradu.Q75S4, Aradu.Q7BMX, Aradu.Q82AP, Aradu.Q86YJ, Aradu.Q8UNU, Aradu.Q8W8F, Aradu.Q9ATY, Aradu.QA0D1,
Aradu.QA3MD, Aradu.QC4B0, Aradu.QFD13, Aradu.QH5V6, Aradu.QL7PN, Aradu.QMJ1T, Aradu.QQF5Y, Aradu.QS326, Aradu.QT6LK, Aradu.QVJ1Y, Aradu.QVN0R, Aradu.QWP4U, Aradu.QX6MG, Aradu.QXB0J, Aradu.QXN9V, Aradu.R0QSC, Aradu.R1EZK, Aradu.R1S51, Aradu.R1YCF, Aradu.R2KYB, Aradu.R2NTM, Aradu.R403Z, Aradu.R4XLV, Aradu.R5W1T, Aradu.R8UZU,
Aradu.R8Z9M, Aradu.R9HS1, Aradu.R9ZBJ, Aradu.RA7PE, Aradu.RB04H, Aradu.RBT52, Aradu.RE7RU, Aradu.RF92Q, Aradu.RG1TI, Aradu.RHB1S, Aradu.RL0NG, Aradu.RN59F, Aradu.RQ464, Aradu.RUK3P, Aradu.RV0E2, Aradu.RY73H, Aradu.S0HI3, Aradu.S0RR4, Aradu.S118M, Aradu.S1PQP, Aradu.S1SG6, Aradu.S2I71, Aradu.S3YJN, Aradu.S4UH1, Aradu.S7S1Y,
Aradu.S7Z97, Aradu.S9ZT8, Aradu.SC3I7, Aradu.SE4HS, Aradu.SG4XX, Aradu.SGU0V, Aradu.SMW23, Aradu.SR468, Aradu.SRM2Y, Aradu.SSN7P, Aradu.ST036, Aradu.STM8E, Aradu.SUS70, Aradu.SVI3N, Aradu.SW1CB, Aradu.SX0Q7, Aradu.SX1LJ, Aradu.T04DC, Aradu.T09Z3, Aradu.T1NFP, Aradu.T2FA9, Aradu.T33AE, Aradu.T3D4F, Aradu.T3H89, Aradu.T58B2,
Aradu.T59KJ, Aradu.T6TJ5, Aradu.T7NUG, Aradu.T7VZ4, Aradu.T83W1, Aradu.T9YFU, Aradu.TA3SA, Aradu.TB70V, Aradu.TB877, Aradu.TG6JS, Aradu.TGL7C, Aradu.TJL9X, Aradu.TLI73, Aradu.TM0DS, Aradu.TN0B1, Aradu.TQ29S, Aradu.TS1MI, Aradu.TS5IT, Aradu.TW5JZ, Aradu.U012P, Aradu.U1XFT, Aradu.U2639, Aradu.U3IZ9, Aradu.U3N78, Aradu.U677M,
Aradu.U7SFR, Aradu.U808N, Aradu.U8PRD, Aradu.U9CZ6, Aradu.UCK5W, Aradu.UGD4H, Aradu.UIY3A, Aradu.UJ86L, Aradu.UJT0Q, Aradu.UMP23, Aradu.UP0S8, Aradu.UR751, Aradu.URD4R, Aradu.URZ86, Aradu.UX6F3, Aradu.UZ2DQ, Aradu.UZJ83, Aradu.V1MNC, Aradu.V1YHS, Aradu.V3BPK, Aradu.V54WN, Aradu.V5SB4, Aradu.V6U4I, Aradu.V78GZ, Aradu.V8WIK,
Aradu.V8Y8F, Aradu.V93IK, Aradu.VB6WV, Aradu.VE12K, Aradu.VGU9S, Aradu.VIW1E, Aradu.VKF10, Aradu.VS3UG, Aradu.VS76S, Aradu.VT1TS, Aradu.VU660, Aradu.VW5I8, Aradu.VXU17, Aradu.VZ7S5, Aradu.W0P9E, Aradu.W37S8, Aradu.W3M4K, Aradu.W4P5R, Aradu.W67TR, Aradu.W72XI, Aradu.WCG6B, Aradu.WDB2L, Aradu.WDP9S, Aradu.WG6C7, Aradu.WK6SH,
Aradu.WLH9X, Aradu.WRQ70, Aradu.WYK0Z, Aradu.X1IG8, Aradu.X5CSZ, Aradu.X5Y05, Aradu.X62Q9, Aradu.X65QF, Aradu.X7LCD, Aradu.X7MUP, Aradu.X7QZC, Aradu.X7THJ, Aradu.X7XG2, Aradu.X8RD5, Aradu.XAB7K, Aradu.XD1IH, Aradu.XFQ8L, Aradu.XFR5L, Aradu.XI9S9, Aradu.XIY30, Aradu.XK4Z8, Aradu.XN3IU, Aradu.XQ74A, Aradu.XRA1G, Aradu.XW267,
Aradu.XW8AZ, Aradu.XZP9V, Aradu.Y0AR8, Aradu.Y11EH, Aradu.Y1F6Q, Aradu.Y2E5P, Aradu.Y3I8Z, Aradu.Y58PW, Aradu.Y64WA, Aradu.Y66P0, Aradu.Y876Y, Aradu.Y8SPF, Aradu.YA7RF, Aradu.YA876, Aradu.YAN97, Aradu.YB498, Aradu.YEI2H, Aradu.YK91A, Aradu.YLV00, Aradu.YN1Y7, Aradu.YTV6B, Aradu.YU74D, Aradu.YW1IX, Aradu.YWC0U, Aradu.YY1SC,
Aradu.YY1U3, Aradu.YZ79C, Aradu.Z0IHE, Aradu.Z0T7N, Aradu.Z3QT7, Aradu.Z4EVV, Aradu.Z5B3Q, Aradu.Z5ZY7, Aradu.Z6RV7, Aradu.Z6WHT, Aradu.Z8VLV, Aradu.Z8XIW, Aradu.ZB9LK, Aradu.ZC5ID, Aradu.ZC7YH, Aradu.ZD9KZ, Aradu.ZF22J, Aradu.ZH6RA, Aradu.ZHD9S, Aradu.ZI52D, Aradu.ZM6PA, Aradu.ZM6V8, Aradu.ZQ8HD, Aradu.ZQT6A, Aradu.ZR1T8,
Aradu.ZT7JJ, Aradu.ZUK60, Aradu.ZX248, Aradu.ZX42L, Aradu.ZY91A

Regulon: Aradu.RC5BB targets
